AGORA2 Peptoniphilus grossensis 35 6 1: Purine catabolism
Organism: Peptoniphilus grossensis 35 6 1
10 reactions and 11 genes.
Reactions are grouped by the subsystem they have in other AGORA2 strains.

1. 5aizc decarboxylase (5AIZCDC), EC 4.1.1.21
   5-amino-1-(5-phospho-D-ribosyl)imidazole-4-carboxylate + proton -> 5-amino-1-(5-phospho-D-ribosyl)imidazole + Carbon dioxide  (cytoplasm)
   Genes: (BIV18_RS01910 and unknown gene) or BIV18_RS01910

2. adenosine hydrolase (ADNUC), EC 3.2.2.8
   Adenosine + Water -> Adenine + D-ribose  (cytoplasm)
   Genes: BIV18_RS02325

3. Purine-Nucleoside Phosphorylase (Deoxyadenosine) (PUNP2), EC 2.4.2.1
   2-deoxyadenosine + hydrogenphosphate <-> 2-Deoxy-D-ribose 1-phosphate + Adenine  (cytoplasm)
   Genes: BIV18_RS09370 or BIV18_RS09090

4. Purine-Nucleoside Phosphorylase (Deoxyguanosine) (PUNP4), EC 2.4.2.1, 2.4.2.4
   Deoxyguanosine + hydrogenphosphate <-> 2-Deoxy-D-ribose 1-phosphate + Guanine  (cytoplasm)
   Genes: BIV18_RS09370 or BIV18_RS09090

5. Purine-Nucleoside Phosphorylase (Deoxyinosine) (PUNP6), EC 2.4.2.1, 2.4.2.4
   Deoxyinosine + hydrogenphosphate <-> 2-Deoxy-D-ribose 1-phosphate + Hypoxanthine  (cytoplasm)
   Genes: BIV18_RS09090 or BIV18_RS09370

6. Purine-Nucleoside Phosphorylase (Inosine) (PUNP5), EC 2.4.2.1, 2.4.2.15
   Inosine + hydrogenphosphate <-> Hypoxanthine + alpha-D-Ribose 1-phosphate  (cytoplasm)
   Genes: BIV18_RS09090 or BIV18_RS09370

7. Purine-Nucleoside Phosphorylase (Guanosine) (PUNP3), EC 2.4.2.1, 2.4.2.15
   Guanosine + hydrogenphosphate <-> Guanine + alpha-D-Ribose 1-phosphate  (cytoplasm)
   Genes: BIV18_RS09370 or BIV18_RS09090

8. allantoinase (ALLTN), EC 3.5.2.5
   Allantoin + Water -> allantoate + proton  (cytoplasm)
   Genes: BIV18_RS05690

9. Xanthine phosphoribosyltransferase, reversible (XPPTr), EC 2.4.2.22, 2.4.2.8
   Diphosphate + Xanthosine 5-phosphate <-> 5-Phospho-alpha-D-ribose 1-diphosphate + Xanthine  (cytoplasm)
   Genes: BIV18_RS08160 or BIV18_RS08910 or BIV18_RS01980

10. Xanthine:NAD+ Oxidoreductase (r0502), EC 1.17.1.4
   Water + Nicotinamide adenine dinucleotide + Xanthine -> proton + Nicotinamide adenine dinucleotide - reduced + Urate  (cytoplasm)
   Genes: BIV18_RS03055 and BIV18_RS03060 and BIV18_RS03050

Genes: BIV18_RS01910, BIV18_RS02325, BIV18_RS05690, BIV18_RS09370, BIV18_RS09090, BIV18_RS08160, BIV18_RS08910, BIV18_RS01980, BIV18_RS03055, BIV18_RS03060, BIV18_RS03050